Pathway: Glyoxylate and dicarboxylate metabolism - Nannospalax galili (Upper Galilee mountains blind mole rat)
KEGG pathway ngi00630
Organism: Nannospalax galili (Upper Galilee mountains blind mole rat) (Eukaryotes > Animals > Mammals > Rodents)
The steps and any description are KEGG's general ones. This genome's genes are matched to them by orthology.
Class: Metabolism > Carbohydrate metabolism

[Propanoyl-CoA metabolism, propanoyl-CoA => succinyl-CoA (module M00741, complete in this genome)]
1) Propanoyl-CoA => (S)-Methylmalonyl-CoA. ATP + Propanoyl-CoA + HCO3- <=> ADP + Orthophosphate + (S)-Methylmalonyl-CoA (R01859, EC 6.4.1.3). Catalysed by propionyl-CoA carboxylase alpha subunit: Pcca (103733836); propionyl-CoA carboxylase beta subunit: Pccb (103740965).
2) (S)-Methylmalonyl-CoA => (R)-Methylmalonyl-CoA. (R)-Methylmalonyl-CoA <=> (S)-Methylmalonyl-CoA (R02765, EC 5.1.99.1). Catalysed by methylmalonyl-CoA/ethylmalonyl-CoA epimerase: Mcee (103748074).
3) (R)-Methylmalonyl-CoA <=> Succinyl-CoA (R00833, EC 5.4.99.2). Catalysed by methylmalonyl-CoA mutase: Mmut (103727378).

[Photorespiration (module M00532, partly present)]
1) D-Ribulose 1,5-bisphosphate => 2-Phosphoglycolate + 3-Phospho-D-glycerate. Reaction R03140. No gene is listed for this step.
2) 2-Phosphoglycolate => Glycolate. 2-Phosphoglycolate + H2O <=> Glycolate + Orthophosphate (R01334, EC 3.1.3.18). Catalysed by phosphoglycolate phosphatase: Pgp (103743742).
3) Glycolate + Oxygen <=> Glyoxylate + Hydrogen peroxide (R00475, EC 1.1.3.15). Catalysed by (S)-2-hydroxy-acid oxidase: Hao1 (103735197), Hao2 (103738838).
4) Hydrogen peroxide => Oxygen. 2 Hydrogen peroxide <=> Oxygen + 2 H2O (R00009, EC 1.11.1.6). Catalysed by catalase: Cat (103749495).
5) From the product of step 3: Glyoxylate + L-Glutamate => 2-Oxoglutarate + Glycine. Glycine + 2-Oxoglutarate <=> Glyoxylate + L-Glutamate (R00372, EC 2.6.1.44). Catalysed by alanine-glyoxylate transaminase / (R)-3-amino-2-methylpropionate-pyruvate transaminase: Agxt2 (103735910); alanine-glyoxylate transaminase / serine-glyoxylate transaminase / serine-pyruvate transaminase: Agxt (103730838).
Alternative to step 5: Glyoxylate => Glycine. L-Alanine + Glyoxylate <=> Pyruvate + Glycine (R00369, EC 2.6.1.44). Catalysed by alanine-glyoxylate transaminase / (R)-3-amino-2-methylpropionate-pyruvate transaminase: Agxt2; alanine-glyoxylate transaminase / serine-glyoxylate transaminase / serine-pyruvate transaminase: Agxt.
6) Glycine => L-Serine. 5,10-Methylenetetrahydrofolate + Glycine + H2O <=> Tetrahydrofolate + L-Serine (R00945, EC 2.1.2.1). Catalysed by glycine hydroxymethyltransferase: Shmt1 (103724826), Shmt2 (103742924).
7) L-Serine + Glyoxylate <=> Hydroxypyruvate + Glycine (R00588, EC 2.6.1.45). Catalysed by alanine-glyoxylate transaminase / serine-glyoxylate transaminase / serine-pyruvate transaminase: Agxt.
8) Hydroxypyruvate => D-Glycerate. D-Glycerate + NAD+ <=> Hydroxypyruvate + NADH + H+ (R01388, EC 1.1.1.81). Catalysed by glyoxylate/hydroxypyruvate reductase: Grhpr (103745721). Alternatively: D-Glycerate + NADP+ <=> Hydroxypyruvate + NADPH + H+ (R01392, EC 1.1.1.79, 1.1.1.81). Catalysed by glyoxylate/hydroxypyruvate reductase: Grhpr.
9) D-Glycerate => 3-Phospho-D-glycerate. Reaction R01514. No gene is listed for this step.
10) From the product of step 7: Glycine => Ammonia. Glycine + Tetrahydrofolate + NAD+ <=> 5,10-Methylenetetrahydrofolate + Ammonia + CO2 + NADH + H+ (R01221, EC 1.4.1.27). Catalysed by glycine cleavage system P protein (glycine dehydrogenase): Gldc (103732512); dihydrolipoyl dehydrogenase: Dld (103732169); glycine cleavage system T protein (aminomethyltransferase): Amt (103750185).

[Glyoxylate cycle (module M00012, partly present)]
1) Acetyl-CoA + Oxaloacetate <=> Citrate. Citrate + CoA <=> Acetyl-CoA + H2O + Oxaloacetate (R00351, EC 2.3.3.1). Catalysed by citrate synthase: Cs (103746514).
2) Citrate <=> cis-Aconitate. Citrate <=> cis-Aconitate + H2O (R01325, EC 4.2.1.3). Catalysed by aconitate hydratase: Aco2 (103743476), Aco1 (103748448).
3) cis-Aconitate <=> Isocitrate. Isocitrate <=> cis-Aconitate + H2O (R01900, EC 4.2.1.3). Catalysed by aconitate hydratase: Aco2, Aco1.
4) Isocitrate => Glyoxylate. Reaction R00479. No gene is listed for this step.
5) Acetyl-CoA + Glyoxylate => (S)-Malate. Reaction R00472 or R00473 then R10612. No gene is listed for this step.
6) (S)-Malate <=> Oxaloacetate. (S)-Malate + NAD+ <=> Oxaloacetate + NADH + H+ (R00342, EC 1.1.1.37). Catalysed by malate dehydrogenase: Mdh1 (103748091); malate dehydrogenase: Mdh2 (103733471).

[Further reactions]
Acetyl-CoA => Acetoacetyl-CoA. 2 Acetyl-CoA <=> CoA + Acetoacetyl-CoA (R00238, EC 2.3.1.9). Catalysed by acetyl-CoA C-acetyltransferase: Acat1 (103731333), 103734796, 103734798.
(2S)-Ethylmalonyl-CoA <=> (2R)-Ethylmalonyl-CoA (R09979, EC 5.1.99.1). Catalysed by methylmalonyl-CoA/ethylmalonyl-CoA epimerase: Mcee.
Glycolate <=> Glyoxylate. Glycolate + NADP+ <=> Glyoxylate + NADPH + H+ (R00465, EC 1.1.1.79). Catalysed by glyoxylate/hydroxypyruvate reductase: Grhpr.
L-Glutamate => L-Glutamine. ATP + L-Glutamate + Ammonia <=> ADP + Orthophosphate + L-Glutamine (R00253, EC 6.3.1.2). Catalysed by glutamine synthetase: Glul (103738493).
Hydroxypyruvate <=> 2-Hydroxy-3-oxopropanoate (R01394, EC 5.3.1.22). Catalysed by hydroxypyruvate isomerase: Hyi (103743857).
D-Glycerate => 2-Phospho-D-glycerate. D-Glycerate + ATP <=> 2-Phospho-D-glycerate + ADP (R08572, EC 2.7.1.165). Catalysed by glycerate 2-kinase: Glyctk (103747495).
Acetate => Acetyl-CoA. ATP + Acetate + CoA <=> AMP + Diphosphate + Acetyl-CoA (R00235, EC 6.2.1.1). Catalysed by acetyl-CoA synthetase: 103724872, Acss2 (103745865), Acss1 (103748532).
4-Hydroxy-2-oxoglutarate <=> Pyruvate + Glyoxylate (R00470, EC 4.1.3.16). Catalysed by 4-hydroxy-2-oxoglutarate aldolase: Hoga1 (103733196).
N-Formylderivatives => Formate. L-Formylkynurenine + H2O <=> Formate + L-Kynurenine (R01959, EC 3.5.1.9). Catalysed by arylformamidase: 103746016, Afmid (103747284).

[Modules complete in this genome]
Propanoyl-CoA metabolism, propanoyl-CoA => succinyl-CoA (M00741)
Glycine cleavage system (M00621)
